Organism: Solanum lycopersicum

Inferred computationally, by protein orthology, from the curated rice pathway; names of forms and residue numbers follow that pathway's proteins.

Steps (the source gives no order):

1. Phosphorylation of FD1
Inputs: FD1:CIPK3
Outputs: Phosphorylated FD1:CIPK3
Location: nucleoplasm
Catalysed by: Homologues of CIPK3, protein serine/threonine kinase activity (EC 2.7.11.-)
Where:
  FD1:CIPK3 = complex of Homologues of CIPK3, Ghost homologue of FD1
  Homologues of CIPK3 = any of LOC101258397, LOC101258032
  Phosphorylated FD1:CIPK3 = complex of Homologues of CIPK3, Ghost homologue of Phosphorylated FD1 at S192

2. Translocation of Hd3a:14-3-3 tetramer
Inputs: Hd3a:GF14C heterotetramer [cytosol]
Outputs: Hd3a:14-3-3 tetramer [nucleoplasm]
Where:
  Hd3a:GF14C heterotetramer = complex of 2 Homologues of 14-3-3 (LOC_Os02g36974), 2 Ghost homologue of Hd3a
  Homologues of 14-3-3 (LOC_Os02g36974) = any of LOC101255667, tft4
  Hd3a:14-3-3 tetramer = complex of 2 Ghost homologue of Hd3a, 2 Homologues of GF14C
  Homologues of GF14C = any of LOC101255667, tft4

3. Translocation of RFT1:14-3-3 tetramer
Inputs: RFT1:14-3-3 tetramer [cytosol]
Outputs: RFT1:14-3-3 tetramer [nucleoplasm]
Where:
  RFT1:14-3-3 tetramer = complex of 2 Homologues of 14-3-3 (LOC_Os02g36974), 2 Ghost homologue of RFT1

Members (4): LOC101255667, LOC101258032, LOC101258397, tft4

Pathway: Transition from vegetative to reproductive shoot apical meristem
Plant Reactome R-SLY-8934257; GO: inflorescence development (GO:0010229)

Parent pathway: Inflorescence development